Guanine degradation in Billgrantia endophytica

Class: Purine metabolism. Proteins placed by automatic annotation (unreviewed entries).

Sub-pathway: xanthine from guanine
Step 1 of 1: guanine deaminase (EC 3.5.4.3). Genes: guaD (C1H69_03230, A0A2N7UAS5)
  guanine + H2O + H(+) = xanthine + NH4(+) [RHEA:14665]
